L-arginine biosynthesis in Caulifigura coniformis

Class: Amino-acid biosynthesis. Proteins placed by automatic annotation (unreviewed entries).

Sub-pathway: N(2)-acetyl-L-ornithine from L-glutamate
Step 1 of 4: amino-acid N-acetyltransferase (EC 2.3.1.1); glutamate N-acetyltransferase (EC 2.3.1.35). Genes: argJ (Pan44_47270, A0A517SKM8)
  L-glutamate + acetyl-CoA = N-acetyl-L-glutamate + CoA + H(+) [RHEA:24292]
  N(2)-acetyl-L-ornithine + L-glutamate = N-acetyl-L-glutamate + L-ornithine [RHEA:15349]
Step 2 of 4: acetylglutamate kinase (EC 2.7.2.8). Genes: argB (Pan44_01860, A0A517S7S6)
  N-acetyl-L-glutamate + ATP = N-acetyl-L-glutamyl 5-phosphate + ADP [RHEA:14629]
Step 3 of 4: N-acetyl-gamma-glutamyl-phosphate reductase (EC 1.2.1.38). Genes: argC (Pan44_42590, A0A517SJB7)
  N-acetyl-L-glutamate 5-semialdehyde + phosphate + NADP(+) = N-acetyl-L-glutamyl 5-phosphate + NADPH + H(+) [RHEA:21588]
Step 4 of 4: acetylornithine transaminase (EC 2.6.1.11). Genes: argD (Pan44_09300, A0A517S9W4)
  N(2)-acetyl-L-ornithine + 2-oxoglutarate = N-acetyl-L-glutamate 5-semialdehyde + L-glutamate [RHEA:18049]

Sub-pathway: carbamoyl phosphate from bicarbonate
Step 1 of 1: carbamoyl-phosphate synthase (glutamine-hydrolyzing) (EC 6.3.5.5). Genes: carA (Pan44_46670, A0A517SKG4)
  hydrogencarbonate + L-glutamine + 2 ATP + H2O = carbamoyl phosphate + L-glutamate + 2 ADP + phosphate + 2 H(+) [RHEA:18633]
  L-glutamine + H2O = L-glutamate + NH4(+) [RHEA:15889]
Step 1 of 1: carbamoyl-phosphate synthase (glutamine-hydrolyzing) (EC 6.3.5.5); carbamoyl-phosphate synthase (ammonia) (EC 6.3.4.16). Genes: carB (Pan44_33560, A0A517SGR2)
  hydrogencarbonate + L-glutamine + 2 ATP + H2O = carbamoyl phosphate + L-glutamate + 2 ADP + phosphate + 2 H(+) [RHEA:18633]
  hydrogencarbonate + NH4(+) + 2 ATP = carbamoyl phosphate + 2 ADP + phosphate + 2 H(+) [RHEA:18029]

Sub-pathway: L-arginine from L-ornithine and carbamoyl phosphate
Step 2 of 3: argininosuccinate synthase (EC 6.3.4.5). Genes: argG (Pan44_15470, A0A517SBN1)
  L-citrulline + L-aspartate + ATP = 2-(N(omega)-L-arginino)succinate + AMP + diphosphate + H(+) [RHEA:10932]
Step 3 of 3: argininosuccinate lyase (EC 4.3.2.1). Genes: argH (Pan44_17770, A0A517SCB8)
  2-(N(omega)-L-arginino)succinate = fumarate + L-arginine [RHEA:24020]
